Aminoacyl-tRNA synthetases in Candidatus Bipolaricaulis anaerobius

Genome GCF_900465355.1 (Other_Bacteria); 19 of 26 orthologous groups present.

- AlaS, Alanyl-tRNA synthetase (COG0013; EC 6.1.1.7): BARAN1_RS05875 (WP_122031620.1, 854 aa)
- AsnS, Aspartyl/asparaginyl-tRNA synthetase (COG0017; EC 6.1.1.22): BARAN1_RS01925 (WP_122030649.1, 431 aa)
- ArgS, Arginyl-tRNA synthetase (COG0018; EC 6.1.1.19): BARAN1_RS04795 (WP_122031416.1, 546 aa)
- AspS, Aspartyl-tRNA synthetase (COG0173; EC 6.1.1.12): BARAN1_RS03500 (WP_122030920.1, 571 aa)
- CysS, Cysteinyl-tRNA synthetase (COG0215; EC 6.1.1.16): BARAN1_RS01880 (WP_122030642.1, 467 aa)
- GRS1, Glycyl-tRNA synthetase (COG0423; EC 6.1.1.14): BARAN1_RS03765 (WP_122031772.1, 482 aa)
- HisS, Histidyl-tRNA synthetase (COG0124; EC 6.1.1.21): BARAN1_RS00985 (WP_122030485.1, 422 aa)
- IleS, Isoleucyl-tRNA synthetase (COG0060; EC 6.1.1.5): BARAN1_RS01995 (WP_122030662.1, 1045 aa)
- LeuS, Leucyl-tRNA synthetase (COG0495; EC 6.1.1.4): BARAN1_RS03695 (WP_122030979.1, 853 aa)
- LysU, Lysyl-tRNA synthetase (class II) (COG1190; EC 6.1.1.6): BARAN1_RS00495 (WP_122030396.1, 490 aa)
- MetG, Methionyl-tRNA synthetase (COG0143; EC 6.1.1.10): BARAN1_RS05085 (WP_122031480.1, 654 aa)
- PheS, Phenylalanyl-tRNA synthetase alpha subunit (COG0016; EC 6.1.1.20): BARAN1_RS01760 (WP_122030622.1, 333 aa)
- PheT, Phenylalanyl-tRNA synthetase beta subunit (COG0072; EC 6.1.1.20): BARAN1_RS02575 (WP_122030757.1, 784 aa)
- ProS, Prolyl-tRNA synthetase (COG0442; EC 6.1.1.15): BARAN1_RS05395 (WP_157959502.1, 573 aa)
- SerS, Seryl-tRNA synthetase (COG0172; EC 6.1.1.11): BARAN1_RS04180 (WP_122031174.1, 423 aa)
- TrpS, Tryptophanyl-tRNA synthetase (COG0180; EC 6.1.1.2): BARAN1_RS01050 (WP_122030496.1, 324 aa), BARAN1_RS06635 (WP_231944270.1, 451 aa)
- TyrS, Tyrosyl-tRNA synthetase (COG0162; EC 6.1.1.1): BARAN1_RS03100 (WP_231944294.1, 394 aa)
- ThrS, Threonyl-tRNA synthetase (COG0441; EC 6.1.1.3): BARAN1_RS00905 (WP_122030471.1, 640 aa), BARAN1_RS06180 (WP_122031673.1, 574 aa)
- ValS, Valyl-tRNA synthetase (COG0525; EC 6.1.1.9): BARAN1_RS04970 (WP_122031460.1, 875 aa)
Not found in this genome: GatA (COG0154), GatB (COG0064), GatC (COG0721), GlyS (COG0751), GlyQ (COG0752), LysS (COG1384), SepRS (COG2024)
